# Protein translocation > nucleus > nucleocytoplasmic transport > nuclear pore complex (NPC) > linker subcomplex > scaffold nucleoporin (NUP88)

Organism: Punica granatum
Source: MapMan bin assignment (PLAZA 5.0)

Genes assigned to this bin (1):
- PGR044G2440

Identifier: 23.5.1.1.3.2
Parent bin: Protein translocation > nucleus > nucleocytoplasmic transport > nuclear pore complex (NPC) > linker subcomplex
